Subunit: GOLGA6L6
Organism: Homo sapiens

Predicted complexes listed under this subunit:
1. GOLGA6L6, GOLGA6L2 [hu.MAP3]